Organism: Streptomyces marianii. Proteins placed by automatic annotation (unreviewed entries).

Sub-pathway: (S)-allantoin from urate
Step 1 of 3: factor independent urate hydroxylase (EC 1.7.3.3). Genes: pucL (FEF34_06920, A0A5R9DZ41)
  urate + O2 + H2O = 5-hydroxyisourate + H2O2 [RHEA:21368]

Pathway: urate degradation (purine metabolism) in Streptomyces marianii.
